Thiamine biosynthesis

Organism: Ananas comosus
Source: Plant Reactome R-ACO-1119629; GO: thiamine biosynthetic process (GO:0009228)

Inferred computationally, by protein orthology, from the curated rice pathway; names of forms and residue numbers follow that pathway's proteins.

Parent pathway: Cofactor biosyntheses

Steps, following the curated links (steps without a link are placed after those that make their inputs):

(1) phosphomethylpyrimidine kinase
Inputs: hydroxymethylpyrimidine phosphate + ATP
Outputs: 4-amino-5-hydroxymethyl-2-methylpyrimidine-pyrophosphate + ADP
Location: cytosol
Catalyst: LOC109722865, phosphomethylpyrimidine kinase activity (EC 2.7.4.7)
Where:
  hydroxymethylpyrimidine phosphate = 4-amino-2-methyl-5-phosphooxymethylpyrimidine
  4-amino-5-hydroxymethyl-2-methylpyrimidine-pyrophosphate = 4-amino-2-methyl-5-diphosphooxymethylpyrimidine
Next: step 2

(2) thiamine-phosphate diphosphorylase
Inputs: 4-methyl-5-(beta-hydroxyethyl)thiazole phosphate + 4-amino-5-hydroxymethyl-2-methylpyrimidine-pyrophosphate
Outputs: TMP + PPi
Location: cytosol
Catalyst: LOC109722865, thiamine-phosphate diphosphorylase activity (EC 2.5.1.3)
Where:
  4-methyl-5-(beta-hydroxyethyl)thiazole phosphate = 4-methyl-5-(2-phosphonooxyethyl)thiazole
  TMP = thiamine(1+) monophosphate

(3) 1-deoxy-D-xylulose-5-phosphate synthase
Inputs: D-glyceraldehyde-3-phosphate + PYR
Outputs: 1-deoxy-D-xylulose 5-phosphate + CO2
Location: cytosol
Catalyst: 1-deoxy-D-xylulose-5-phosphate synthase, 1-deoxy-D-xylulose-5-phosphate synthase activity (EC 2.2.1.7)
Where:
  D-glyceraldehyde-3-phosphate = glyceraldehyde 3-phosphate
  PYR = pyruvate
  1-deoxy-D-xylulose-5-phosphate synthase = any of Aco014946.1.path1, LOC109716292
Leads on, in another pathway, to: 2-C-methyl-D-erythritol-4-phosphate+NADP+->1-deoxy-D-xylulose 5-phosphate+NADPH (in Methylerythritol phosphate pathway)

Participating genes (3): Aco014946.1.path1, LOC109716292, LOC109722865